Target: Mindy3
Organism: Mus musculus (translated from human by orthology)
Identifier: Q9CV28
Protein name: Ubiquitin carboxyl-terminal hydrolase MINDY-3

Regulation collected from pathway and interaction resources:
- Ar (Androgen receptor) regulates transcription of Mindy3 [HTRIdb; PMID 20610535]
- Foxp3 (Forkhead box protein P3) regulates transcription of Mindy3 [HTRIdb; PMID 20554955]
- Binding partners, no direction known: Rad23a [HuRI, IntAct; PMID 25416956, 31515488, 32296183]; Rpl8 [HPRD, SPIKE; PMID 16169070]; Trim43a [HINT, HuRI, IntAct; PMID 33961781, 32296183]; Trim43b [HINT, HuRI, IntAct; PMID 33961781, 32296183]; Trim43c [HINT, HuRI, IntAct; PMID 33961781, 32296183]